GDP-L-fucose biosynthesis via de novo pathway in Acanthosepion pharaonis

Class: Nucleotide-sugar biosynthesis. Proteins placed by automatic annotation (unreviewed entries).

Other members. Genes: SPHA_61350 (A0A812DVQ0)
